Organism: Aquilegia oxysepala
Source: MapMan bin assignment (PLAZA 5.0)

Genes assigned to this bin (2):
- Aqoxy2G02974
- Aqoxy5G00738

MapMan bin: RNA processing > pre-mRNA splicing > U6-associated LSm accessory ribonucleoprotein complex > component LSm4
Identifier: 16.2.3.4
Parent bin: RNA processing > pre-mRNA splicing > U6-associated LSm accessory ribonucleoprotein complex
